2200002D01Rik
Organism: Mus musculus (translated from human by orthology)
Identifier: Q9D809

Regulation collected from pathway and interaction resources:
1. Ar (Androgen receptor) regulates transcription of 2200002D01Rik [HTRIdb; PMID 20610535]
2. Esr1 (Estrogen receptor) regulates transcription of 2200002D01Rik [HTRIdb; PMID 18414489]